Organism: Edwardsiella tarda FL6-60. Proteins placed by automatic annotation (unreviewed entries).

Sub-pathway: formate from pyruvate
Step 1 of 1: formate C-acetyltransferase (EC 2.3.1.54). Genes: ETAF_0837 (A0A0H3DR64), ETAF_1974 (A0A0H3DRU1)
  formate + acetyl-CoA = pyruvate + CoA [RHEA:11844]

Pathway: pyruvate fermentation (fermentation) in Edwardsiella tarda FL6-60.
